One subsystem of EMBL GEMs Kushneria marisflavi SW32, a genome-scale metabolic model of Kushneria marisflavi SW32: 3 reactions and 3 genes.
The model file names no subsystems; reactions are grouped by the subsystem or pathway that their identifiers have in BiGG, VMH, KEGG or MetaCyc, so a group may be only a fragment of its pathway.

- L-Malate + Menaquinone 6 => Oxaloacetate + Menaquinol 6 in the cytosol. MDH4 (EC 1.1.99.16), encoded by WP_086901123.1.
- Nicotinamide adenine dinucleotide + Dihydrolipoamide => H+ + Nicotinamide adenine dinucleotide - reduced + Lipoamide in the cytosol. Pyruvate dehydrogenase (dihydrolipoamide dehydrogenase) reversible (EC 1.8.1.4), encoded by WP_086899268.1.
- 2-Oxoglutarate + H+ + Lipoamide <=> CO2 + S Succinyldihydrolipoamide in the cytosol. Oxoglutarate dehydrogenase (lipoamide) (EC 1.2.4.2), encoded by WP_086899270.1.

Genes: WP_086899270.1, WP_086901123.1, WP_086899268.1

Subsystem: TCA cycle